# Nucleotide excision repair - Enterococcus faecalis D32
KEGG pathway efd03420
Organism: Enterococcus faecalis D32 (Prokaryotes > Bacteria > Bacilli > Enterococcus)
Derived from the reference map by orthology, which does not show that the pathway is active here.
Class: Genetic Information Processing > Replication and repair

## Genes
- EFD32_0198: transcription-repair coupling factor [K03723; EC 5.6.2.4]
- EFD32_0578: excinuclease ABC, Alpha subunit [K03701]
- EFD32_0577: excinuclease ABC, Beta subunit [K03702]
- EFD32_1219: excinuclease ABC, C subunit [K03703]
- EFD32_1483: excision endonuclease subunit UvrC [K03703]
- EFD32_0744: hypothetical protein [K03657; EC 5.6.2.4]
- pcrA (EFD32_0539): ATP-dependent DNA helicase PcrA [K03657; EC 5.6.2.4]
- EFD32_0689: DNA polymerase I [K02335; EC 2.7.7.7]
- EFD32_0540: DNA ligase, NAD-dependent [K01972; EC 6.5.1.2]
- EFD32_0970: helicase [K10844; EC 5.6.2.3]
